Organism: Wallemia hederae. Proteins placed by automatic annotation (unreviewed entries).

Member: tRNA carboxymethyluridine synthase (EC 2.3.1.311). Genes: E3P99_00921 (A0A4T0FXL6)
  uridine(34) in tRNA + acetyl-CoA + S-adenosyl-L-methionine + H2O = 5-(carboxymethyl)uridine(34) in tRNA + 5'-deoxyadenosine + L-methionine + CoA + 2 H(+) [RHEA:61020]
Other members. Genes: NCS2 (E3P99_03101, A0A4T0FHF4), E3P99_02695 (A0A4T0FJD8), E3P99_01325 (A0A4T0FQA5), URM1 (E3P99_01217, A0A4T0FSQ4), E3P99_01081 (A0A4T0FT30), NCS6 (E3P99_01026, A0A4T0FTH9), E3P99_00146 (A0A4T0FXE9)

Pathway: 5-methoxycarbonylmethyl-2-thiouridine-tRNA biosynthesis (trna modification) in Wallemia hederae.
